1,4-dihydroxy-2-naphthoate biosynthesis in Croceibacter atlanticus HTCC2559

Class: Quinol/quinone metabolism. Proteins placed by automatic annotation (unreviewed entries).

Sub-pathway: 1,4-dihydroxy-2-naphthoate from chorismate
Step 2 of 7: 2-succinyl-5-enolpyruvyl-6-hydroxy-3-cyclohexene-1-carboxylic-acid synthase (EC 2.2.1.9). Genes: menD (CA2559_11118, A3U9U6)
  isochorismate + 2-oxoglutarate + H(+) = 5-enolpyruvoyl-6-hydroxy-2-succinyl-cyclohex-3-ene-1-carboxylate + CO2 [RHEA:25593]
Step 6 of 7: 1,4-dihydroxy-2-naphthoyl-CoA synthase (EC 4.1.3.36). Genes: menB (CA2559_10533, A3U9H9)
  2-succinylbenzoyl-CoA + H(+) = 1,4-dihydroxy-2-naphthoyl-CoA + H2O [RHEA:26562]
